Thiamine diphosphate biosynthesis in Rippkaea orientalis PCC 8801

Class: Cofactor biosynthesis. Proteins placed by automatic annotation (unreviewed entries).

Sub-pathway: thiamine phosphate from 4-amino-2-methyl-5-diphosphomethylpyrimidine and 4-methyl-5-(2-phosphoethyl)-thiazole
Step 1 of 1: thiamine phosphate synthase (EC 2.5.1.3). Genes: thiE (PCC8801_3432, B7K0B6)
  4-methyl-5-(2-phosphooxyethyl)-thiazole + 4-amino-2-methyl-5-(diphosphooxymethyl)pyrimidine + H(+) = thiamine phosphate + diphosphate [RHEA:22328]
  2-[(2R,5Z)-2-carboxy-4-methylthiazol-5(2H)-ylidene]ethyl phosphate + 4-amino-2-methyl-5-(diphosphooxymethyl)pyrimidine + 2 H(+) = thiamine phosphate + CO2 + diphosphate [RHEA:47844]
  2-(2-carboxy-4-methylthiazol-5-yl)ethyl phosphate + 4-amino-2-methyl-5-(diphosphooxymethyl)pyrimidine + 2 H(+) = thiamine phosphate + CO2 + diphosphate [RHEA:47848]

Sub-pathway: thiamine diphosphate from thiamine phosphate
Step 1 of 1: thiamine-phosphate kinase (EC 2.7.4.16). Genes: thiL (PCC8801_2839, B7JUY6)
  thiamine phosphate + ATP = thiamine diphosphate + ADP [RHEA:15913]

Not placed at a step:
Member: thiazole synthase (EC 2.8.1.10); glycine oxidase (EC 1.4.3.19). Genes: thiG (PCC8801_4109, B7K5Y8)
  [ThiS sulfur-carrier protein]-C-terminal-Gly-aminoethanethioate + 2-iminoacetate + 1-deoxy-D-xylulose 5-phosphate = [ThiS sulfur-carrier protein]-C-terminal Gly-Gly + 2-[(2R,5Z)-2-carboxy-4-methylthiazol-5(2H)-ylidene]ethyl phosphate + 2 H2O + H(+) [RHEA:26297]
  glycine + O2 + H2O = glyoxylate + H2O2 + NH4(+) [RHEA:11532]
